Glycerol degradation via glycerol kinase pathway in Saccharopolyspora rhizosphaerae

Class: Polyol metabolism. Proteins placed by automatic annotation (unreviewed entries).

Sub-pathway: sn-glycerol 3-phosphate from glycerol
Step 1 of 1: glycerol kinase (EC 2.7.1.30). Genes: glpK (EIL87_24125, A0A426JIB2)
  glycerol + ATP = sn-glycerol 3-phosphate + ADP + H(+) [RHEA:21644]
